Gut microbiome atlas model msp_0188: Polyketide sugar unit biosynthesis
Organism: Erysipelatoclostridium sp1 (metagenomic species pangenome msp_0188)
3 reactions.
The model file names no subsystems; reactions are grouped by the subsystem or pathway that their identifiers have in BiGG, VMH, KEGG or MetaCyc, so a group may be only a fragment of its pathway.

- 2-Oxoglutarate + dTDP-3-amino-3,6-dideoxy-D-glucose -> L-Glutamate + dTDP-3-oxo-6-deoxy-D-glucose in the cytosol. rxn04285 (EC 2.6.1.89), no gene assigned.
- 2-Oxoglutarate + dTDP-3-amino-3,4,6-trideoxy-D-glucose -> L-Glutamate + dTDP-3-oxo-4,6-dideoxy-D-glucose in the cytosol. rxn04288 (EC 2.6.1.-), no gene assigned.
- NADPH + H+ + dTDP-3,4-dioxo-2,6-dideoxy-D-glucose <-> NADP + dTDP-4-oxo-2,6-dideoxy-D-glucose in the cytosol. dTDP-4-oxo-2,6-dideoxy-D-glucose:NADP+ 3-oxidoreductase (EC 1.1.1.-), no gene assigned.